Organism: Hwanghaeella grinnelliae. Proteins placed by automatic annotation (unreviewed entries).

Member: L-erythrulose-1-phosphate isomerase (EC 5.3.1.33). Genes: tpiA (EOI86_08920, A0A437QXU8)
  L-erythrulose 1-phosphate = D-erythrulose 4-phosphate [RHEA:49588]

Pathway: erythritol degradation (carbohydrate metabolism) in Hwanghaeella grinnelliae.
